Succinyl-CoA degradation in Colletotrichum plurivorum

Class: Ketone metabolism. Proteins placed by automatic annotation (unreviewed entries).

Sub-pathway: acetoacetyl-CoA from succinyl-CoA
Step 1 of 1: 3-oxoacid CoA-transferase (EC 2.8.3.5). Genes: CPLU01_10445 (A0A8H6K5J2), CPLU01_04708 (A0A8H6NJ69)
  a 3-oxo acid + succinyl-CoA = a 3-oxoacyl-CoA + succinate [RHEA:24564]
